A KEGG organism pathway
Organism: Mariprofundus ferrinatatus (Prokaryotes > Bacteria > other Pseudomonadota > Mariprofundus)
Genes are placed on KEGG's reference pathway by orthology. The organism may not use every step.

Interactions and regulation (reference wiring, genes placed by orthology)
- Ga0123462_1629 [cpxR] induces expression of Ga0123462_0592 [amiABC] and Ga0123462_0241 [degP].
- Ga0123462_0160 [acrA]/Ga0123462_0165 [acrA]/Ga0123462_1288 [acrA] binds Ga0123462_0161 [acrB]/Ga0123462_0166 [acrB]/Ga0123462_1287 [acrB].
- The complex of Ga0123462_0160 [acrA]/Ga0123462_0165 [acrA]/Ga0123462_1288 [acrA] + Ga0123462_0161 [acrB]/Ga0123462_0166 [acrB]/Ga0123462_1287 [acrB] binds Ga0123462_1289 [tolC]/Ga0123462_1609 [tolC].
- Ga0123462_1471 [lpxA] activates KDO2-lipid A.

Genes
- Ga0123462_1629: two component transcriptional regulator, winged helix family [K07662]
- Ga0123462_0592: N-acetylmuramoyl-L-alanine amidase [K01448; EC 3.5.1.28]
- Ga0123462_0241: serine protease Do [K04771; EC 3.4.21.107]
- Ga0123462_0160: membrane fusion protein, multidrug efflux system [K03585]
- Ga0123462_0165: membrane fusion protein, multidrug efflux system [K03585]
- Ga0123462_1288: RND family efflux transporter, MFP subunit [K03585]
- Ga0123462_0161: multidrug efflux pump [K18138]
- Ga0123462_0166: multidrug efflux pump [K18138]
- Ga0123462_1287: Multidrug efflux pump subunit AcrB [K18138]
- Ga0123462_1289: Outer membrane protein TolC [K12340]
- Ga0123462_1609: Outer membrane protein TolC [K12340]
- Ga0123462_1471: acyl-[acyl-carrier-protein]--UDP-N-acetylglucosamine O-acyltransferase [K00677; EC 2.3.1.129]

The pathway described above: Cationic antimicrobial peptide (CAMP) resistance - Mariprofundus ferrinatatus
KEGG pathway mfn01503
Class: Human Diseases > Drug resistance: antimicrobial

Cationic antimicrobial peptides (CAMPs) play an important role in host defense against microbial infection and are key components of the innate immune response. These are found among all classes of life ranging from prokaryotes to humans. In addition to the natural peptides, thousands of synthetic variants have been produced. CAMPs weaken the integrity of the bacterial inner and outer membranes and subsequently kill bacterial cells. On the other hand, bacteria have developed a number of mechanisms against CAMPs. These resistance mechanisms include decreased affinity to CAMPs by substitution of anionic cell surface constituents with cationic molecules; biosynthesis and crosslinking of cell envelope components; external trapping mechanisms that bind or neutralize the CAMPs by direct secretion of proteins, or the release of CAMPs binding molecules from the host cell surface; membrane efflux pumps; and production of peptidases.
